# External stimuli response > multi-stress

Organism: Selaginella moellendorffii
Source: MapMan bin assignment (PLAZA 5.0)

External stimuli response > multi-stress > regulatory protein (TSPO) (3):
- SMO115G0169
- SMO144G0096
- SMO340G0010

Identifier: 26.12
Parent bin: External stimuli response
Child terms with annotated genes: External stimuli response > multi-stress > regulatory protein (TSPO) (3)
